Type IV secretion system in Thermomicrobium roseum DSM 5159

Genome GCF_000021685.1 (Other_Bacteria); 2 of 18 orthologous groups present.

- VirB11, Type IV secretion system ATPase VirB11/Archaellum biosynthesis ATPase ArlI/FlaI (COG0630): TRD_RS11475 (WP_012643292.1, 302 aa)
- TraF, Type IV secretion/DNA transfer system protease TraF (COG4959): TRD_RS03605 (WP_012642174.1, 221 aa)
Not found in this genome: VirB1 (COG6031), VirB2 (COG3838), VirB3 (COG3702), VirB4 (COG3451), VirB5 (COG6032), VirB6 (COG3704), VirB7 (COG6033), VirB8 (COG3736), VirB9 (COG3504), VirB10 (COG2948), VirD2 (COG3843), VirD4 (COG3505), VirJ (COG3946), TrbD (COG5268), TrbF (COG3701), TrbL (COG3846)
